Glycine biosynthesis in Solemya pervernicosa gill symbiont

Class: Amino-acid biosynthesis. Proteins placed by automatic annotation (unreviewed entries).

Sub-pathway: glycine from L-serine
Step 1 of 1: glycine hydroxymethyltransferase (EC 2.1.2.1). Genes: glyA (BOW53_13995, A0A1T2L131)
  (6R)-5,10-methylene-5,6,7,8-tetrahydrofolate + glycine + H2O = (6S)-5,6,7,8-tetrahydrofolate + L-serine [RHEA:15481]
